Organism: Giardia muris. Proteins placed by automatic annotation (unreviewed entries).

Sub-pathway: CDP-diacylglycerol from sn-glycerol 3-phosphate
Step 3 of 3: phosphatidate cytidylyltransferase (EC 2.7.7.41). Genes: GMRT_16103 (A0A4Z1SXF0)
  a 1,2-diacyl-sn-glycero-3-phosphate + CTP + H(+) = a CDP-1,2-diacyl-sn-glycerol + diphosphate [RHEA:16229]

Pathway: CDP-diacylglycerol biosynthesis (phospholipid metabolism) in Giardia muris.
